Organism: Drosophila melanogaster

Inferred computationally, by protein orthology, from the curated human pathway; names of forms and residue numbers follow that pathway's proteins.

Steps in order:

(1) glutamine + H2O => glutamate + NH4+ (GLS)
L-Gln + H2O => L-Glu + NH4+
Location: mitochondrial matrix
Enzyme or catalyst: GLS dimers, glutaminase activity (EC 3.5.1.2)
Where:
  L-Gln = L-glutamine zwitterion
  L-Glu = L-glutamate(1-)
  GLS dimers = any of GLS dimer, GLS2 dimer
  GLS dimer = complex of 2 GLS
  GLS2 dimer = complex of 2 Gls
References, PMID: 3214421, 10620514, 11015561
Followed by: step 2
Leads on, in another pathway, to: ATP + H(+) + L-glutamate + NADPH => ADP + L-glutamate 5-semialdehyde + NADP(+) + phosphate; GOT2 transaminates OA and L-Glu; H2O + L-glutamate + NAD(+) => 2-oxoglutarate + H(+) + NADH + NH4(+); L-glutamate + L-glutamate 5-semialdehyde => 2-oxoglutarate + L-ornithine

(2) L-Glutamate loading of synaptic vesicle
L-Glu + Empty Glutamate Synaptic Vesicle => Glutamate loaded synaptic vesicle
Location: cytosol
Enzyme or catalyst: Empty Glutamate Synaptic Vesicle, L-glutamate transmembrane transporter activity (active unit: VGlut1)
Where:
  Empty Glutamate Synaptic Vesicle = complex of Homologues of VAMP2, VGlut1, SYT1, RAB3A
  Homologues of VAMP2 = any of Syb(2-116), nSyb(2-116)
  Glutamate loaded synaptic vesicle = complex of L-Glutamate, Homologues of VAMP2, VGlut1, SYT1, RAB3A
References, PMID: 18215623, 11001057
Follows, from another pathway: 2-oxoglutarate + L-valine => 3-methyl-2-oxobutanoate + L-glutamate
Followed by: step 3
Leads on, in another pathway, to: Acetylcholine synaptic vesicle docking and priming

(3) Glutamate synaptic vesicle docking and priming
Homologues of SNAP25 [plasma membrane] + Rop(1-594) [cytosol] + Syx1A(1-288) [plasma membrane] + Glutamate loaded synaptic vesicle [cytosol] + cpx [cytosol] + RIMS1:UNC13B:BZRAP1:Alpha-liprin [plasma membrane] => Docked Glutamate Loaded Synaptic Vesicle [plasma membrane]
Enzyme or catalyst: Glutamate loaded synaptic vesicle [cytosol], SNARE binding
Activated by: unc-13 [cytosol]
Where:
  Homologues of SNAP25 = any of SNAP25 {S-palmitoyl-L-cysteine at 85, S-palmitoyl-L-cysteine at 88, S-palmitoyl-L-cysteine at 90, S-palmitoyl-L-cysteine at 92}, Snap24 {S-palmitoyl-L-cysteine at 85, S-palmitoyl-L-cysteine at 88, S-palmitoyl-L-cysteine at 90, S-palmitoyl-L-cysteine at 92}
  RIMS1:UNC13B:BZRAP1:Alpha-liprin = complex of Liprin-alpha, BZRAP1 (Rbp), unc-13, Homologues of RIMS1
  Homologues of RIMS1 = any of Rim, Fife
  Docked Glutamate Loaded Synaptic Vesicle = complex of Homologues of SNAP25, Rop(1-594), Syx1A(1-288), Glutamate loaded synaptic vesicle, cpx, RIMS1:UNC13B:BZRAP1:Alpha-liprin
References, PMID: 10440375, 15935055, 17301226, 9701566, 17989281
Followed by: step 4

(4) Release of L-Glutamate at the synapse
Docked Glutamate Loaded Synaptic Vesicle [plasma membrane] + Ca2+ [cytosol] => L-Glu [extracellular region] + SYT1 [plasma membrane] + Rop(1-594) [cytosol] + RAB3A [plasma membrane] + cpx [cytosol] + VGlut1 [plasma membrane] + SNARE complex:Ca2+ [plasma membrane] + RIMS1:UNC13B:BZRAP1:Alpha-liprin [plasma membrane]
Enzyme or catalyst: Docked Glutamate Loaded Synaptic Vesicle [plasma membrane], SNARE binding
Activated by: Ca2+ [cytosol]
Where:
  SNARE complex:Ca2+ = complex of SNARE complex, Ca2+
  SNARE complex = complex of Homologues of SNAP25, Syx1A(1-288), Homologues of VAMP2
References, PMID: 17891149, 17478680, 16990140, 12519779
Followed by: step 5
Leads on, in another pathway, to: Edited Kainate Receptor binds glutamate; Ca permeable AMPA receptor ligand binding; Ca impermeable AMPA receptor ligand binding

(5) L-Glutamate uptake by neurons
L-Glu [extracellular region] + K+ [cytosol] + 3 Na+ [extracellular region] + H+ [extracellular region] => 3 Na+ [cytosol] + L-Glu [cytosol] + K+ [extracellular region] + H+ [cytosol]
Enzyme or catalyst: EAATs [plasma membrane], high-affinity L-glutamate transmembrane transporter activity
Inhibited by: Jwa [cytosol]
Where:
  EAATs = any of Homologues of SLC1A3, Eaat1(1-524), Homologues of SLC1A6, Homologues of SLC1A7
  Homologues of SLC1A3 = any of Eaat1(1-542), Eaat2(1-542)
  Homologues of SLC1A6 = any of Eaat1(1-564), Eaat2(1-564)
  Homologues of SLC1A7 = any of Eaat1(1-560), Eaat2(1-560)
References, PMID: 24578174, 11242046, 16116111
Followed by: step 2

Genes (19): Eaat1, Eaat2, Fife, GLS, Jwa, Liprin-alpha, Rab3, Rbp, Rim, Rop, Snap24, Snap25, Syb, Syt1, Syx1A, VGlut, cpx, nSyb, unc-13

Name of the pathway: Glutamate Neurotransmitter Release Cycle
Reactome R-DME-210500; GO: neurotransmitter transport (GO:0006836)

Part of: Neurotransmitter release cycle

References, PMID: 10440375, 17478680, 16990140, 16704978, 8825650, 9701566, 11001057